AGORA2 Bacteroides plebeius M12 DSM 17135: ROS detoxification
Organism: Bacteroides plebeius M12 DSM 17135
3 reactions and 4 genes.

reaction | equation | compartment | EC | gene rule | PMID
SPODM: Superoxide Dismutase | 2 H+ + 2 superoxide -> Hydrogen peroxide + O2 | cytosol | 1.15.1.1 | 484018.6.peg.3456 | -
THIORDXi: hydrogen peroxide reductase (thioredoxin) | Hydrogen peroxide + Reduced thioredoxin -> 2 H2O + Oxidized thioredoxin | cytosol | 1.11.1.7 | 484018.6.peg.1156 or 484018.6.peg.1205 | -
r0010: Hydrogen-Peroxide:Hydrogen-Peroxide Oxidoreductase Ec:1.11.1.6 | 2 Hydrogen peroxide -> 2 H2O + O2 | cytosol | 1.11.1.6 | 484018.6.peg.1580 | -

Genes: 484018.6.peg.3456, 484018.6.peg.1156, 484018.6.peg.1205, 484018.6.peg.1580